# Bacterial secretion system - Alistipes putredinis
KEGG pathway aput03070
Organism: Alistipes putredinis (Prokaryotes > Bacteria > Bacteroidota > Alistipes)
The steps and any description are KEGG's general ones. This genome's genes are matched to them by orthology.
Class: Environmental Information Processing > Membrane transport

Gram-negative bacteria secrete a wide range of proteins whose functions include biogenesis of organelles, such as pilli and flagella, nutrient acquisition, virulence, and efflux of drugs and other toxins. Six distinct secretion systems have been shown to mediate protein export through the inner and outer membranes of Gram-negative bacteria. These pathways are highly conserved throughout the Gram-negative bacterial species. In Gram-positive bacteria, secreted proteins are commonly translocated across the single membrane by the Sec pathway or the two-arginine (Tat) pathway.

## Genes
  L6V35_08285: TolC family protein [K12340]
  secY (L6V35_09315): preprotein translocase subunit SecY [K03076]
  L6V35_10115: hypothetical protein [K03070; EC 7.4.2.8]
  tatC (L6V35_02580): twin-arginine translocase subunit TatC [K03118]
